Energy Metabolism in Skermanella stibiiresistens SB22
Subsystem of EMBL GEMs Skermanella stibiiresistens SB22, a genome-scale metabolic model of Skermanella stibiiresistens SB22. It holds 5 reactions and 5 genes.
The model file names no subsystems; reactions are grouped by the subsystem or pathway that their identifiers have in BiGG, VMH, KEGG or MetaCyc, so a group may be only a fragment of its pathway.

1. NAD:FAD oxidoreductase
   FADH2 + 2 NAD+ + Ferredoxin (reduced form 4:2) ⇌ FAD + 2 NADH + Ferredoxin (oxidized form 4:2)  (cytosol)
   Genes: WP_037453976.1 and WP_037453978.1

2. NADH dehydrogenase
   3 H+ [cytosol] + NADH [cytosol] + Ubiquinone [cytosol] → NAD+ [cytosol] + 2 H+ [extracellular space] + Ubiquinol [cytosol]
   Genes: WP_051512604.1

3. Cytochrome b Cytochrome c electron transfer
   Ferrocytochrome c C42H53FeN8O6S2 + Ferricytochrome c ⇌ Ferricytochrome b + Ferrocytochrome C  (cytosol)
   Genes: WP_084165203.1

4. Cytochrome b Menaquinone oxidoreductase
   Menaquinol 8 [cytosol] + 2 Ferricytochrome b [cytosol] → Menaquinone 8 [cytosol] + 2 H+ [periplasm] + 2 Ferrocytochrome c C42H53FeN8O6S2 [cytosol]

5. Menaquinone:FAD oxidoreductase
   FADH2 + Menaquinone 8 → FAD + Menaquinol 8  (cytosol)
   Genes: WP_037446549.1 and WP_037453976.1 and WP_037453978.1

Genes: WP_084165203.1, WP_037446549.1, WP_037453976.1, WP_037453978.1, WP_051512604.1